# MLOC_57215 targets

Organism: Hordeum vulgare
Source: PlantRegMap
Method: promoter scan with the factor's binding motif, no further support

Genes with the motif in their promoter (130):
MLOC_4271, MLOC_66657, MLOC_66526, MLOC_55125, MLOC_8248, MLOC_20589, MLOC_16514, MLOC_39105, MLOC_67802, MLOC_71750, MLOC_57961, MLOC_81813, MLOC_16241, MLOC_47903, MLOC_27942, MLOC_68897, MLOC_57804, MLOC_67698, MLOC_37360, MLOC_12068, MLOC_50979, MLOC_28329, MLOC_66906, MLOC_13523, MLOC_39795,
MLOC_75516, MLOC_38532, MLOC_68341, MLOC_54389, MLOC_4936, MLOC_63369, MLOC_33267, MLOC_75598, MLOC_57991, MLOC_66095, MLOC_11371, MLOC_24134, MLOC_62516, MLOC_10497, MLOC_61245, MLOC_51098, MLOC_56895, MLOC_10300, MLOC_22042, MLOC_19702, MLOC_5624, MLOC_65860, MLOC_26625, MLOC_60395, MLOC_80253,
MLOC_74019, MLOC_5370, MLOC_59499, MLOC_62974, MLOC_13102, MLOC_59220, MLOC_80962, MLOC_71661, MLOC_80267, MLOC_35847, MLOC_64196, MLOC_81334, MLOC_43273, MLOC_44166, MLOC_78148, MLOC_37774, MLOC_15165, MLOC_68437, MLOC_5431, MLOC_16248, MLOC_18981, MLOC_58866, MLOC_61838, MLOC_8293, MLOC_54502,
MLOC_17377, MLOC_67073, MLOC_21829, MLOC_33974, MLOC_31949, MLOC_65542, MLOC_66063, MLOC_74813, MLOC_21399, MLOC_75202, MLOC_18050, MLOC_13495, MLOC_3419, MLOC_59546, MLOC_61465, MLOC_77700, MLOC_53296, MLOC_64686, MLOC_528, MLOC_24915, MLOC_78345, MLOC_55528, MLOC_14696, MLOC_61887, MLOC_11626,
MLOC_14052, MLOC_19501, MLOC_65007, MLOC_11337, MLOC_4832, MLOC_67927, MLOC_38752, MLOC_57446, MLOC_67527, MLOC_3525, MLOC_9833, MLOC_58964, MLOC_44637, MLOC_14295, MLOC_26478, MLOC_32801, MLOC_1675, MLOC_34034, MLOC_57252, MLOC_4181, MLOC_6960, MLOC_13299, MLOC_44656, MLOC_56337, MLOC_63658,
MLOC_7071, MLOC_23518, MLOC_37768, MLOC_5217, MLOC_81876
